Organism: Oryza alta
Source: MapMan bin assignment (PLAZA 5.0)

Genes assigned to this bin (3):
- GWHGAZTO012973
- GWHGAZTO016798
- GWHGAZTO064993

MapMan bin: RNA processing > pre-mRNA splicing > U1/U2/U4/U5-associated Sm accessory ribonucleoprotein complex > component Sm-F
Identifier: 16.2.2.6
Parent bin: RNA processing > pre-mRNA splicing > U1/U2/U4/U5-associated Sm accessory ribonucleoprotein complex
